# Cell cycle organisation > cytokinesis > cell-plate formation > phragmoplastin-interacting factor (PHIP1)

Organism: Dioscorea dumetorum
Source: MapMan bin assignment (PLAZA 5.0)

Genes assigned to this bin (3):
- DDU189G0006
- DDU256G0265
- DDU273G0156

Identifier: 13.4.2.7
Parent bin: Cell cycle organisation > cytokinesis > cell-plate formation
